Purine nucleoside salvage in Actinoplanes awajinensis subsp. mycoplanecinus

Class: Purine metabolism. Proteins placed by automatic annotation (unreviewed entries).

Member: purine-nucleoside phosphorylase (EC 2.4.2.1). Genes: ADL15_13015 (A0A0X3UW10)
  a purine D-ribonucleoside + phosphate = a purine nucleobase + alpha-D-ribose 1-phosphate [RHEA:19805]
